N(7)-methylguanine-tRNA biosynthesis in Phaeovulum vinaykumarii

Class: tRNA modification. Proteins placed by automatic annotation (unreviewed entries).

Member: tRNA (guanine(46)-N(7))-methyltransferase (EC 2.1.1.33). Genes: trmB (SAMN05421795_103264, A0A1N7LMR3)
  guanosine(46) in tRNA + S-adenosyl-L-methionine = N(7)-methylguanosine(46) in tRNA + S-adenosyl-L-homocysteine [RHEA:42708]
